A KEGG organism pathway
Organism: Occallatibacter riparius (Prokaryotes > Bacteria > Acidobacteriota > Occallatibacter)
Projected from a reference pathway through KEGG orthologs, so not all of it need apply to this organism.
Only part of this genome's gene assignments is listed here.

[Reaction sequence 1 (genes listed for only part of it)]
1) 3-Phospho-D-glycerate => 3-Phosphonooxypyruvate. 3-Phospho-D-glycerate + NAD+ <=> 3-Phosphonooxypyruvate + NADH + H+ (R01513, EC 1.1.1.95). Catalysed by D-3-phosphoglycerate dehydrogenase / 2-oxoglutarate reductase: serA (MOP44_16905).
2) 3-Phosphonooxypyruvate => O-Phospho-L-serine. Reaction R04173.
3) O-Phospho-L-serine => L-Serine. O-Phospho-L-serine + H2O <=> L-Serine + Orthophosphate (R00582, EC 3.1.3.3). Catalysed by phosphoserine phosphatase: serB (MOP44_08675).

[Further reactions]
* 2-Phospho-D-glycerate <=> Phosphoenolpyruvate. 2-Phospho-D-glycerate <=> Phosphoenolpyruvate + H2O (R00658, EC 4.2.1.11). Catalysed by enolase 1/2/3: eno (MOP44_19265).
* Oxaloacetate => (S)-Malate. (S)-Malate + NAD+ <=> Oxaloacetate + NADH + H+ (R00342, EC 1.1.1.37). Catalysed by malate dehydrogenase: mdh (MOP44_21980).
* Acetate <=> Acetyl phosphate. ATP + Acetate <=> ADP + Acetyl phosphate (R00315, EC 2.7.2.1). Catalysed by acetate kinase: MOP44_09015, MOP44_26515.
* Acetyl phosphate <=> Acetyl-CoA. Acetyl-CoA + Orthophosphate <=> CoA + Acetyl phosphate (R00230, EC 2.3.1.8). Catalysed by phosphate acetyltransferase: MOP44_09020, MOP44_13745.
* Acetate <=> Acetyl-CoA. ATP + Acetate + CoA <=> AMP + Diphosphate + Acetyl-CoA (R00235, EC 6.2.1.1). Catalysed by acetyl-CoA synthetase: acs (MOP44_26550).
* (2R)-3-Sulfolactate => 3-Sulfopyruvate. (2R)-3-Sulfolactate + NAD+ <=> 3-Sulfopyruvate + NADH + H+ (R07136, EC 1.1.1.37). Catalysed by malate dehydrogenase: mdh.
* D-Fructose 6-phosphate => D-Fructose 1,6-bisphosphate. ATP + D-Fructose 6-phosphate <=> ADP + D-Fructose 1,6-bisphosphate (R00756, EC 2.7.1.11). Catalysed by ATP-dependent phosphofructokinase / diphosphate-dependent phosphofructokinase: MOP44_23765.
* 2-Phospho-D-glycerate <=> 3-Phospho-D-glycerate (R01518, EC 5.4.2.12). Catalysed by 2,3-bisphosphoglycerate-independent phosphoglycerate mutase: gpmI (MOP44_19255).
* Formate => CO2. Formate + NAD+ <=> H+ + CO2 + NADH (R00519, EC 1.17.1.9). Catalysed by formate dehydrogenase major subunit: fdnG (MOP44_01255).

The pathway described above: Methane metabolism - Occallatibacter riparius
KEGG pathway orp00680
Class: Metabolism > Energy metabolism
